Glycerol degradation I

Organism: Phaseolus vulgaris
Source: Plant Reactome R-PVU-1119321; GO: glycerol catabolic process (GO:0019563)

Inferred computationally, by protein orthology, from the curated rice pathway; names of forms and residue numbers follow that pathway's proteins.

Part of: Carbohydrate metabolism

Steps in order:

1. Glycerol kinase
Equation: ATP + Glycerol -> ADP + G3P
Compartment: cytosol
Catalyst: glycerol kinase, glycerol kinase activity (EC 2.7.1.30)
Where:
  G3P = sn-glycerol 3-phosphate(2-)
  glycerol kinase = any of NHO1, PHAVU_003G1480000g
Followed by: step 2

2. Glycerol-3-phosphate dehydrogenase
Equation: G3P + ubiquinone -> DHAP + ubiquinol
Compartment: cytosol
Catalyst: Homologues of glycerol-3-phosphate dehydrogenase (LOC_Os04g14790), glycerol-3-phosphate dehydrogenase (quinone) activity (EC 1.1.5.3)
Where:
  ubiquinone = ubiquinones
  DHAP = glycerone phosphate(2-)
  Homologues of glycerol-3-phosphate dehydrogenase (LOC_Os04g14790) = any of LOC137830492, PHAVU_007G0990000g, PHAVU_007G0990001g

Genes (5): LOC137830492, NHO1, PHAVU_003G1480000g, PHAVU_007G0990000g, PHAVU_007G0990001g